UMP biosynthesis via salvage pathway in Oxobacter pfennigii

Class: Pyrimidine metabolism. Proteins placed by automatic annotation (unreviewed entries).

Sub-pathway: UMP from uracil
Step 1 of 1: uracil phosphoribosyltransferase (EC 2.4.2.9). Genes: upp (OXPF_17010, A0A0P8YXY0)
  UMP + diphosphate = 5-phospho-alpha-D-ribose 1-diphosphate + uracil [RHEA:13017]
